Organism: Pedococcus bigeumensis. Proteins placed by automatic annotation (unreviewed entries).

Sub-pathway: AMP from ADP
Step 1 of 1: adenylate kinase (EC 2.7.4.3). Genes: adk (EAH86_18730, A0A502CNU9)
  AMP + ATP = 2 ADP [RHEA:12973]

Sub-pathway: AMP from adenine
Step 1 of 1: adenine phosphoribosyltransferase (EC 2.4.2.7). Genes: apt (EAH86_06595, A0A502D106)
  AMP + diphosphate = 5-phospho-alpha-D-ribose 1-diphosphate + adenine [RHEA:16609]

Pathway: AMP biosynthesis via salvage pathway (purine metabolism) in Pedococcus bigeumensis.
